Gut microbiome atlas model msp_0747: Reactions with no subsystem (part 2 of 2)
Organism: unclassified Oscillospiraceae (metagenomic species pangenome msp_0747)
415 reactions.

reaction | equation | compartment | EC | gene rule | PMID
murein D,D-carboxypeptidase (murein5px4px4p) (periplasm) | H2O + three disacharide linked murein units (pentapeptide crosslinked tetrapeptide (A2pm->D-ala) tetrapeptide corsslinked tetrapeptide (A2pm->D-ala)) (middle of chain) <=> D-Alanine + three disacharide linked murein units (tetrapeptide crosslinked tetrapeptide (A2pm->D-ala) & tetrapeptide corsslinked tetrapeptide (A2pm->D-ala)) (middle of chain) | cytosol | 3.4.16.4 | - | -
murein D,D-carboxypeptidase (murein5p5p) (periplasm) | H2O + two linked disacharide pentapeptide murein units (uncrosslinked, middle of chain) <=> D-Alanine + two linked disacharide pentapeptide and tetrapeptide murein units (uncrosslinked, middle of chain) | cytosol | 3.4.16.4 | - | -
murein D,D-carboxypeptidase (murein5p4p) (periplasm) | H2O + two linked disacharide pentapeptide and tetrapeptide murein units (uncrosslinked, middle of chain) <=> D-Alanine + two linked disacharide tetrapeptide murein units (uncrosslinked, middle of chain) | cytosol | 3.4.16.4 | - | -
murein D,D-carboxypeptidase (murein5p3p) (periplasm) | H2O + two linked disacharide pentapeptide and tripeptide murein units (uncrosslinked, middle of chain) <=> D-Alanine + two linked disacharide tetrapeptide and tripeptide murein units (uncrosslinked, middle of chain) | cytosol | 3.4.16.4 | - | -
murein L,D-carboxypeptidase (murein4p4p) (periplasm) | H2O + two linked disacharide tetrapeptide murein units (uncrosslinked, middle of chain) <=> D-Alanine + two linked disacharide tetrapeptide and tripeptide murein units (uncrosslinked, middle of chain) | cytosol | 3.4.17.13 | - | -
murein L,D-carboxypeptidase (murein4p3p) (periplasm) | H2O + two linked disacharide tetrapeptide and tripeptide murein units (uncrosslinked, middle of chain) <=> D-Alanine + two linked disacharide tripeptide murein units (uncrosslinked, middle of chain) | cytosol | 3.4.17.13 | - | -
murein D,D-endopeptidase (murein5px4p) (periplasm) | H2O + two disacharide linked murein units, pentapeptide crosslinked tetrapeptide (A2pm->D-ala) (middle of chain) <=> two linked disacharide pentapeptide and tetrapeptide murein units (uncrosslinked, middle of chain) | cytosol | - | - | -
5'-ribonucleotide phosphohydrolase | H2O + 5'-Ribonucleotide => Phosphate + H+ + Ribonucleoside | cytosol | 3.1.3.5 | - | -
KAS1 | 10 NADPH + 14 H+ + 5 Malonyl-CoA + Isobutyryl-CoA => 4 H2O + 10 NADP + 6 CoA + 5 CO2 + fa1 | cytosol | 2.3.1.41 | - | -
FACOAL140(ISO) | ATP + CoA + H+ + fa1 => PPi + AMP + fa1coa | cytosol | 6.2.1.3 | - | -
fatty-acid--CoA ligase (Iso-C14:0) | ATP + CoA + H+ + fa1 => PPi + AMP + Iso-C14:0 CoA | cytosol | 6.2.1.3 | - | -
KAS11 | 12 NADPH + 17 H+ + 6 Malonyl-CoA + Isovaleryl-CoA => 5 H2O + 12 NADP + 7 CoA + 6 CO2 + fa11 | cytosol | 2.3.1.41 | - | -
FACOAL170(ISO) | ATP + CoA + H+ + fa11 => PPi + AMP + fa11coa | cytosol | 6.2.1.3 | - | -
fatty-acid--CoA ligase (Iso-C17:0) | ATP + CoA + H+ + fa11 => PPi + AMP + Iso-C17:0 CoA | cytosol | 6.2.1.3 | - | -
KAS12 | 12 NADPH + 17 H+ + 6 Malonyl-CoA + 2-Methylbutyryl-CoA => 5 H2O + 12 NADP + 7 CoA + 6 CO2 + fa12 | cytosol | 2.3.1.41 | - | -
FACOAL170(anteiso) | ATP + CoA + H+ + fa12 => PPi + AMP + fa12coa | cytosol | 6.2.1.3 | - | -
fatty-acid--CoA ligase (anteiso-C17:0) | ATP + CoA + H+ + fa12 => PPi + AMP + Anteiso-C17:0 CoA | cytosol | 6.2.1.3 | - | -
KAS3 | 10 NADPH + 14 H+ + 5 Malonyl-CoA + Isovaleryl-CoA => 4 H2O + 10 NADP + 6 CoA + 5 CO2 + fa3 | cytosol | 2.3.1.41 | - | -
FACOAL150(ISO) | ATP + CoA + H+ + fa3 => PPi + AMP + fa3coa | cytosol | 6.2.1.3 | - | -
fatty-acid--CoA ligase (Iso-C15:0) | ATP + CoA + H+ + fa3 => PPi + AMP + Iso-C15:0 CoA | cytosol | 6.2.1.3 | - | -
KAS4 | 10 NADPH + 14 H+ + 5 Malonyl-CoA + 2-Methylbutyryl-CoA => 4 H2O + 10 NADP + 6 CoA + 5 CO2 + fa4 | cytosol | 2.3.1.41 | - | -
FACOAL150(anteiso) | ATP + CoA + H+ + fa4 => PPi + AMP + fa4coa | cytosol | 6.2.1.3 | - | -
fatty-acid--CoA ligase (anteiso-C15:0) | ATP + CoA + H+ + fa4 => PPi + AMP + Anteiso-C15:0 CoA | cytosol | 6.2.1.3 | - | -
KAS6 | 12 NADPH + 17 H+ + 6 Malonyl-CoA + Isobutyryl-CoA => 5 H2O + 12 NADP + 7 CoA + 6 CO2 + fa6 | cytosol | 2.3.1.41 | - | -
FACOAL160(ISO) | ATP + CoA + H+ + fa6 => PPi + AMP + fa6coa | cytosol | 6.2.1.3 | - | -
fatty-acid--CoA ligase (Iso-C16:0) | ATP + CoA + H+ + fa6 => PPi + AMP + Iso-C16:0 CoA | cytosol | 6.2.1.3 | - | -
cysteine synthase (Thiosulfate) | H2S2O3 + O-Acetyl-L-serine + trdrd => Acetate + Sulfite + L-Cysteine + trdox | cytosol | 4.2.99.8, 2.5.1.47, 2.5.1.49 | - | -
Orthophosphoric-monoester phosphohydrolase (alkaline optimum) | H2O + Phosphate monoester => Phosphate + Alcohol + H+ | cytosol | 3.1.3.1, 3.1.3.2 | - | -
2-Lysophosphatidylcholine acylhydrolase | 2 H2O + Lecithin => 2 Carboxylic acid + 2 H+ + Glycerophosphocholine | cytosol | 3.1.1.5 | - | -
(S)-2-Hydroxy-acid:oxygen 2-oxidoreductase | O2 + (S)-2-Hydroxyacid => H2O2 + 2-Oxo acid | cytosol | 1.1.3.15 | - | -
rxn05778 | NADH + NH3 + 2-Oxo acid => H2O + NAD + alpha-Amino acid | cytosol | 1.4.1.1, 1.4.1.2, 1.4.1.3, 1.4.1.4, 1.4.1.5, 1.4.1.7, 1.4.1.8, 1.4.1.9, 1.4.1.10, 1.4.1.12, 1.4.1.15, 1.4.1.19, 1.4.1.20 | - | -
rxn05779 | NADPH + NH3 + 2-Oxo acid => H2O + NADP + alpha-Amino acid | cytosol | 1.4.1.1, 1.4.1.2, 1.4.1.3, 1.4.1.4, 1.4.1.5, 1.4.1.7, 1.4.1.8, 1.4.1.9, 1.4.1.10, 1.4.1.12, 1.4.1.15, 1.4.1.19, 1.4.1.20 | - | -
triacylglycerol acylhydrolase | H2O + Triglyceride => Carboxylic acid + H+ + 1,2-Diacyl-sn-glycerol | cytosol | 3.1.1.3, 3.1.1.34, 3.1.1.79 | - | -
1,2-Diacyl-sn-glycerol acylhydrolase | H2O + 1,2-Diacyl-sn-glycerol => Carboxylic acid + H+ + 2-Glyceride | cytosol | 3.1.1.3 | - | -
NADH:ubiquinone oxidoreductase | NADH + H+ + Q => NAD + QH2 | cytosol | 1.6.5.3 | - | -
Hydorogen-peroxide:hydrogen-peroxide oxidoreductase | 2 O2 + 2 3-Hydroxyanthranilate => 2 H2O2 + 2 H+ + Cinnavalininate | cytosol | 1.11.1.6 | - | -
rxn06285 | S-Adenosyl-L-methionine + DNA adenine => S-Adenosyl-homocysteine + H+ + DNA 6-methylaminopurine | cytosol | 2.1.1.72 | - | -
S-Adenosyl-L-methionine:DNA-cytosine N-methyltransferase | S-Adenosyl-L-methionine + DNA cytosine => S-Adenosyl-homocysteine + H+ + DNA N4-methylcytosine | cytosol | 2.1.1.113 | - | -
tRNA-uridine uracilmutase | tRNA uridine => tRNA pseudouridine | cytosol | 5.4.99.12 | - | -
(3R)-3-Hydroxyacyl-CoA hydro-lyase | (R)-3-Hydroxyacyl-CoA <=> H2O + cis-2,3-Dehydroacyl-CoA | cytosol | 4.2.1.17 | - | -
ADP-D-ribosyl-[dinitrogen reductase] ADPribosylhydrolase | H2O + ADP-D-ribosyl-[dinitrogen reductase] <=> ADP-D-ribose + [Dinitrogen reductase] | cytosol | 3.2.2.24 | - | -
5,10-Methylenetetrahydrofolate:tRNA-UpsiC | 5-10-Methylenetetrahydrofolate + FADH2 + tRNA UpsiC => FAD + Tetrahydrofolate + tRNA TpsiC | cytosol | 2.1.1.74 | - | -
tRNA-guanine:queuine tRNA-ribosyltransferase | Base Q + tRNA guanine => H+ + Guanine + tRNA queuine | cytosol | 2.4.2.29 | - | -
Monoamide of a dicarboxylic acid amidohydrolase | H2O + Monoamide of a dicarboxylic acid => NH3 + Dicarboxylate | cytosol | 3.5.1.3 | - | -
(S)-2-haloacid halidohydrolase | H2O + (S)-2-Haloacid <=> 2 H+ + Halide + (R)-2-Hydroxyacid | cytosol | 3.8.1.2, 3.8.1.10 | - | -
S-(2-Hydroxyacyl)glutathione hydrolase | H2O + S-(2-Hydroxyacyl)glutathione => GSH + 2-Hydroxy carboxylate | cytosol | 3.1.2.6 | - | -
arsenate reductase | 2 GSH + 2 H+ + Arsenate <=> H2O + Oxidized glutathione + Arsenite | cytosol | 1.20.4.1 | - | -
Aminoacyl-tRNA aminoacylhydrolase | H2O + N-Substituted aminoacyl-tRNA => H+ + tRNA + N-Substituted amino acid | cytosol | 3.1.1.29 | - | -
2'-Deoxyribonucleoside diphosphate:oxidized-thioredoxin | trdrd + Ribonucleoside diphosphate => H2O + 2'-Deoxyribonucleoside diphosphate + trdox | cytosol | 1.17.4.1 | - | -
2'-Deoxyribonucleoside triphosphate:oxydized-thioredoxin | Ribonucleoside triphosphate + trdrd => H2O + 2'-Deoxyribonucleoside triphosphate + trdox | cytosol | 1.17.4.2 | - | -
Digalactosyl-diacylglycerol galactohydrolase | H2O + DGDG => Galactose + MGDG | cytosol | 3.2.1.22 | - | -
Phosphatidylcholine:retinol-(cellular-retinol-binding-protein) | Lecithin + Retinol-(cellular-retinol-binding-protein) <=> 3-Lysolecithin + Retinyl-ester-(cellular-retinol-binding-protein) | cytosol | 2.3.1.135 | - | -
2-Acyl-sn-glycero-3-phosphocholine acylhydrolase | H2O + 3-Lysolecithin => Carboxylic acid + H+ + Glycerophosphocholine | cytosol | 3.1.1.5 | - | -
Biotin:apo-[acetyl-CoA:carbondioxide ligase (ADP-forming)] ligase | ATP + H+ + BIOT + Apo-[acetyl-CoA carboxylase] => PPi + AMP + Holo-[acetyl-CoA carboxylase] | cytosol | 6.3.4.15 | - | -
D-Galactosyl-N-acetyl-D-galactosaminyl-(N-acetylneuraminyl)-D- | H2O + GM1 => Galactose + GM2 | cytosol | 3.2.1.23 | - | -
Formate acetyltransferase-glycine | S-Adenosyl-L-methionine + Dihydroflavodoxin + [Formate C-acetyltransferase]-glycine <=> L-Methionine + 5'-Deoxyadenosine + Flavodoxin semiquinone + [Formate C-acetyltransferase]-glycin-2-yl radical | cytosol | 1.97.1.4 | - | -
Cyanoglycoside glucohydrolase | H2O + Cyanoglycoside => D-Glucose + Cyanohydrin | cytosol | 3.2.1.21 | - | -
Formyl-L-methionyl peptide amidohydrolase | H2O + Formyl-L-methionyl peptide <=> Formate + H+ + Methionyl peptide | cytosol | 3.5.1.88 | - | -
rubredoxin:superoxide oxidoreductase | 2 H+ + O2- + Reduced rubredoxin <=> H2O2 + Oxidized rubredoxin | cytosol | 1.15.1.2 | - | -
rxn07056 | H2O + Amide => NH3 + Carboxylic acid | cytosol | 3.5.1.1, 3.5.1.2, 3.5.1.3, 3.5.1.4, 3.5.1.5, 3.5.1.6, 3.5.1.12, 3.5.1.19, 3.5.1.20, 3.5.1.29, 3.5.1.30, 3.5.1.35, 3.5.1.38, 3.5.1.42, 3.5.1.43, 3.5.1.44 | - | -
n-alkanal:NAD+ 2-oxidoreductase | NAD + n-Alkanal <=> NADH + H+ + Alk-2-enal | cytosol | 1.3.1.74 | - | -
n-alkanal:NADP+ 2-oxidoreductase | NADP + n-Alkanal <=> NADPH + H+ + Alk-2-enal | cytosol | 1.3.1.74 | - | -
rxn07846 | 2 GTP <=> 2 PPi + cdiGMP | cytosol | 4.6.1.- | - | -
3-oxoacyl-[acyl-carrier-protein] reductase (n-C4:0) | NADPH + H+ + Acetoacetyl-ACP => NADP + (R)-3-Hydroxyacyl-[acyl-carrier protein] | cytosol | 1.1.1.100 | - | -
3-oxoacyl-[acyl-carrier-protein] synthase (n-C12:1) | H+ + Malonyl-acyl-carrierprotein- + cis-dec-3-enoyl-[acyl-carrier protein] => CO2 + ACP + 3-oxo-cis-dodec-5-enoyl-[acyl-carrier protein] | cytosol | 2.3.1.41 | - | -
3-oxoacyl-[acyl-carrier-protein] reductase (n-C12:1) | NADPH + H+ + 3-oxo-cis-dodec-5-enoyl-[acyl-carrier protein] => NADP + (R)-3-hydroxy-cis-dodec-5-enoyl-[acyl-carrier protein] | cytosol | 1.1.1.100 | - | -
3-oxoacyl-[acyl-carrier-protein] synthase (n-C14:1) | H+ + Malonyl-acyl-carrierprotein- + cis-dodec-5-enoyl-[acyl-carrier protein] => CO2 + ACP + 3-oxo-cis-myristol-7-eoyl-[acyl-carrier protein] | cytosol | 2.3.1.41 | - | -
3-oxoacyl-[acyl-carrier-protein] reductase (n-C14:1) | NADPH + H+ + 3-oxo-cis-myristol-7-eoyl-[acyl-carrier protein] => NADP + (R)-3-hydroxy-cis-myristol-7-eoyl-[acyl-carrier protein] | cytosol | 1.1.1.100 | - | -
3-oxoacyl-[acyl-carrier-protein] synthase (n-C16:1) | H+ + Malonyl-acyl-carrierprotein- + Tetradecenoyl-ACP => CO2 + ACP + 3-oxo-cis-palm-9-eoyl-[acyl-carrier protein] | cytosol | 2.3.1.41 | - | -
3-oxoacyl-[acyl-carrier-protein] reductase (n-C16:1) | NADPH + H+ + 3-oxo-cis-palm-9-eoyl-[acyl-carrier protein] => NADP + (R)-3-hydroxy-cis-palm-9-eoyl-[acyl-carrier protein] | cytosol | 1.1.1.100 | - | -
3-oxoacyl-[acyl-carrier-protein] synthase (n-C18:0) | H+ + Malonyl-acyl-carrierprotein- + Palmitoyl-ACP => CO2 + ACP + 3-Oxooctadecanoyl-[acyl-carrier protein] | cytosol | 2.3.1.41 | - | -
3-oxoacyl-[acyl-carrier-protein] reductase (n-C18:0) | NADPH + H+ + 3-Oxooctadecanoyl-[acyl-carrier protein] => NADP + R-3-Hydroxyoctadecanoyl-acyl-carrierprotein- | cytosol | 1.1.1.100 | - | -
3-oxoacyl-[acyl-carrier-protein] synthase (n-C18:1) | H+ + Malonyl-acyl-carrierprotein- + Hexadecenoyl-ACP => CO2 + ACP + 3-oxo-cis-vacc-11-enoyl-[acyl-carrier protein] | cytosol | 2.3.1.41 | - | -
3-oxoacyl-[acyl-carrier-protein] reductase (n-C18:1) | NADPH + H+ + 3-oxo-cis-vacc-11-enoyl-[acyl-carrier protein] => NADP + (R)-3-hydroxy-cis-vacc-11-enoyl-[acyl-carrier protein] | cytosol | 1.1.1.100 | - | -
diacylglycerol kinase (n-C12:0) | ATP + 1,2-Diacyl-sn-glycerol didodecanoyl => ADP + 1,2-didodecanoyl-sn-glycerol 3-phosphate | cytosol | 2.7.1.107 | - | -
diacylglycerol kinase (n-C14:0) | ATP + 1,2-Diacyl-sn-glycerol ditetradecanoyl => ADP + 1,2-ditetradecanoyl-sn-glycerol 3-phosphate | cytosol | 2.7.1.107 | - | -
diacylglycerol kinase (n-C14:1) | ATP + 1,2-Diacyl-sn-glycerol ditetradec-7-enoyl => ADP + 1,2-ditetradec-7-enoyl-sn-glycerol 3-phosphate | cytosol | 2.7.1.107 | - | -
diacylglycerol kinase (n-C16:0) | ATP + 1,2-Diacyl-sn-glycerol dihexadecanoyl => ADP + 1,2-dihexadecanoyl-sn-glycerol 3-phosphate | cytosol | 2.7.1.107 | - | -
diacylglycerol kinase (n-C16:1) | ATP + 1,2-Diacyl-sn-glycerol dihexadec-9-enoyl => ADP + 1,2-dihexadec-9-enoyl-sn-glycerol 3-phosphate | cytosol | 2.7.1.107 | - | -
diacylglycerol kinase (n-C18:0) | ATP + 1,2-Diacyl-sn-glycerol dioctadecanoyl => ADP + 1,2-dioctadecanoyl-sn-glycerol 3-phosphate | cytosol | 2.7.1.107 | - | -
diacylglycerol kinase (n-C18:1) | ATP + 1,2-Diacyl-sn-glycerol dioctadec-11-enoyl => ADP + 1,2-dioctadec-11-enoyl-sn-glycerol 3-phosphate | cytosol | 2.7.1.107 | - | -
3-hydroxyacyl-CoA dehydratase (3-hydroxyoctadecanoyl-CoA) | H2O + (2E)-Octadecenoyl-CoA => (S)-3-Hydroxyoctadecanoyl-CoA | cytosol | 4.2.1.17 | - | -
fatty-acid-CoA ligase (decanoate transport via vectoral Co-A coupling) | ATP + CoA + H+ + Decanoate => PPi + AMP + Decanoyl-CoA | cytosol | 6.2.1.3 | - | -
fatty-acid-CoA ligase (hexanoate transport via vectoral Co-A coupling) | ATP + CoA + H+ + Hexanoate => PPi + AMP + Hexanoyl-CoA | cytosol | 6.2.1.3 | - | -
fatty-acid-CoA ligase (octanoate transport via vectoral Co-A coupling) | ATP + CoA + H+ + octanoate => PPi + AMP + Octanoyl-CoA | cytosol | 6.2.1.3 | - | -
Glycerophosphodiester phosphodiesterase (Glycerophosphoserine) | H2O + Glycerophosphoserine => L-Serine + Glycerol-3-phosphate | cytosol | 3.1.4.46 | - | -
L-Lactate dehydrogenase (ubiquinone) | L-Lactate + Ubiquinone-8 => Pyruvate + Ubiquinol-8 | cytosol | 1.1.2.3 | - | -
L-Lactate dehydrogenase (menaquinone) | L-Lactate + Menaquinone 8 => Pyruvate + Menaquinol 8 | cytosol | 1.1.2.3 | - | -
Lysophospholipase L1 (2-acylglycerophosphoethanolamine, n-C12:0) (periplasm) | H2O + 1-Acyl-sn-glycero-3-phosphoethanolamine dodecanoyl => H+ + Glycerophosphoethanolamine + ddca | cytosol | 3.1.1.5 | - | -
Lysophospholipase L1 (2-acylglycerophosphoethanolamine, n-C14:0) (periplasm) | H2O + 1-Acyl-sn-glycero-3-phosphoethanolamine tetradecanoyl => H+ + Glycerophosphoethanolamine + Myristic acid | cytosol | 3.1.1.5 | - | -
Lysophospholipase L1 (2-acylglycerophosphoethanolamine, n-C14:1) (periplasm) | H2O + 1-Acyl-sn-glycero-3-phosphoethanolamine tetradec-7-enoyl => H+ + Glycerophosphoethanolamine + tetradecenoate | cytosol | 3.1.1.5 | - | -
Lysophospholipase L1 (2-acylglycerophosphoethanolamine, n-C16:0) (periplasm) | H2O + 1-Acyl-sn-glycero-3-phosphoethanolamine hexadecanoyl => H+ + Palmitate + Glycerophosphoethanolamine | cytosol | 3.1.1.5 | - | -
Lysophospholipase L1 (2-acylglycerophosphoethanolamine, n-C16:1) (periplasm) | H2O + 1-Acyl-sn-glycero-3-phosphoethanolamine hexadec-9-enoyl => H+ + Glycerophosphoethanolamine + hexadecenoate | cytosol | 3.1.1.5 | - | -
Lysophospholipase L1 (2-acylglycerophosphoethanolamine, n-C18:0) (periplasm) | H2O + H+ + L-2-Lysophosphatidylethanolamine => Glycerophosphoethanolamine + ocdca | cytosol | 3.1.1.5 | - | -
Lysophospholipase L1 (2-acylglycerophosphoethanolamine, n-C18:1) (periplasm) | H2O + L-2-Lysophosphatidylethanolamine => H+ + Glycerophosphoethanolamine + octadecenoate | cytosol | 3.1.1.5 | - | -
Lysophospholipase L1 (2-acylglycerophosphoglycerol, n-C12:0) (periplasm) | H2O + 1-Acyl-sn-glycero-3-phosphoglycerol dodecanoyl => H+ + ddca + Glycerophosphoglycerol | cytosol | 3.1.1.5 | - | -
Glycerophosphodiester phosphodiesterase (Glycerophosphoglycerol) | H2O + Glycerophosphoglycerol => Glycerol-3-phosphate + Glycerol | cytosol | 3.1.4.46 | - | -
Lysophospholipase L1 (2-acylglycerophosphoglycerol, n-C14:0) (periplasm) | H2O + 1-Acyl-sn-glycero-3-phosphoglycerol tetradecanoyl => H+ + Glycerophosphoglycerol + Myristic acid | cytosol | 3.1.1.5 | - | -
Lysophospholipase L1 (2-acylglycerophosphoglycerol, n-C14:1) (periplasm) | H2O + 1-Acyl-sn-glycero-3-phosphoglycerol tetradec-7-enoyl => H+ + Glycerophosphoglycerol + tetradecenoate | cytosol | 3.1.1.5 | - | -
Lysophospholipase L1 (2-acylglycerophosphoglycerol, n-C16:0) (periplasm) | H2O + 1-Acyl-sn-glycero-3-phosphoglycerol hexadecanoyl => H+ + Palmitate + Glycerophosphoglycerol | cytosol | 3.1.1.5 | - | -
Lysophospholipase L1 (2-acylglycerophosphoglycerol, n-C16:1) (periplasm) | H2O + 1-Acyl-sn-glycero-3-phosphoglycerol hexadec-9-enoyl => H+ + Glycerophosphoglycerol + hexadecenoate | cytosol | 3.1.1.5 | - | -
Lysophospholipase L1 (2-acylglycerophosphoglycerol, n-C18:0) (periplasm) | H2O + 1-Acyl-sn-glycero-3-phosphoglycerol octadecanoyl => H+ + ocdca + Glycerophosphoglycerol | cytosol | 3.1.1.5 | - | -
Lysophospholipase L1 (2-acylglycerophosphoglycerol, n-C18:1) (periplasm) | H2O + 1-Acyl-sn-glycero-3-phosphoglycerol octadec-11-enoyl => H+ + Glycerophosphoglycerol + octadecenoate | cytosol | 3.1.1.5 | - | -
Lysophospholipase L2 (2-acylglycerophosphotidate, n-C12:0) | H2O + 2-dodecanoyl-sn-glycerol 3-phosphate => H+ + Glycerol-3-phosphate + ddca | cytosol | 3.1.1.5 | - | -
Lysophospholipase L2 (2-acylglycerophosphotidate, n-C14:0) | H2O + 2-tetradecanoyl-sn-glycerol 3-phosphate => H+ + Glycerol-3-phosphate + Myristic acid | cytosol | 3.1.1.5 | - | -
Lysophospholipase L2 (2-acylglycerophosphotidate, n-C14:1) | H2O + 2-tetradec-7-enoyl-sn-glycerol 3-phosphate => H+ + Glycerol-3-phosphate + tetradecenoate | cytosol | 3.1.1.5 | - | -
Lysophospholipase L2 (2-acylglycerophosphotidate, n-C16:0) | H2O + 2-hexadecanoyl-sn-glycerol 3-phosphate => H+ + Glycerol-3-phosphate + Palmitate | cytosol | 3.1.1.5 | - | -
Lysophospholipase L2 (2-acylglycerophosphotidate, n-C16:1) | H2O + 2-hexadec-9-enoyl-sn-glycerol 3-phosphate => H+ + Glycerol-3-phosphate + hexadecenoate | cytosol | 3.1.1.5 | - | -
Lysophospholipase L2 (2-acylglycerophosphotidate, n-C18:0) | H2O + 2-octadecanoyl-sn-glycerol 3-phosphate => H+ + Glycerol-3-phosphate + ocdca | cytosol | 3.1.1.5 | - | -
Lysophospholipase L2 (2-acylglycerophosphotidate, n-C18:1) | H2O + 2-octadec-11-enoyl-sn-glycerol 3-phosphate => H+ + Glycerol-3-phosphate + octadecenoate | cytosol | 3.1.1.5 | - | -
Lysophospholipase L2 (2-acylglycerophosphoethanolamine, n-C12:0) | H2O + 2-Acyl-sn-glycero-3-phosphoethanolamine dodecanoyl => H+ + Glycerophosphoethanolamine + ddca | cytosol | 3.1.1.5 | - | -
Lysophospholipase L2 (2-acylglycerophosphoethanolamine, n-C14:0) | H2O + 2-Acyl-sn-glycero-3-phosphoethanolamine tetradecanoyl => H+ + Glycerophosphoethanolamine + Myristic acid | cytosol | 3.1.1.5 | - | -
Lysophospholipase L2 (2-acylglycerophosphoethanolamine, n-C14:1) | H2O + 2-Acyl-sn-glycero-3-phosphoethanolamine tetradec-7-enoyl => H+ + Glycerophosphoethanolamine + tetradecenoate | cytosol | 3.1.1.5 | - | -
Lysophospholipase L2 (2-acylglycerophosphoethanolamine, n-C16:0) | H2O + 2-Acyl-sn-glycero-3-phosphoethanolamine (n-C16:0) => H+ + Palmitate + Glycerophosphoethanolamine | cytosol | 3.1.1.5 | - | -
Lysophospholipase L2 (2-acylglycerophosphoethanolamine, n-C16:1) | H2O + 2-Acyl-sn-glycero-3-phosphoethanolamine hexadec-9-enoyl => H+ + Glycerophosphoethanolamine + hexadecenoate | cytosol | 3.1.1.5 | - | -
Lysophospholipase L2 (2-acylglycerophosphoethanolamine, n-C18:0) | H2O + 2-Acyl-sn-glycero-3-phosphoethanolamine (n-C18:0) => H+ + Glycerophosphoethanolamine + ocdca | cytosol | 3.1.1.5 | - | -
Lysophospholipase L2 (2-acylglycerophosphoethanolamine, n-C18:1) | H2O + 2-Acyl-sn-glycero-3-phosphoethanolamine octadec-11-enoyl => H+ + Glycerophosphoethanolamine + octadecenoate | cytosol | 3.1.1.5 | - | -
Lysophospholipase L2 (2-acylglycerophosphoglycerol, n-C12:0) | H2O + 2-Acyl-sn-glycero-3-phosphoglycerol dodecanoyl => H+ + ddca + Glycerophosphoglycerol | cytosol | 3.1.1.5 | - | -
Lysophospholipase L2 (2-acylglycerophosphoglycerol, n-C14:0) | H2O + 2-Acyl-sn-glycero-3-phosphoglycerol tetradecanoyl => H+ + Glycerophosphoglycerol + Myristic acid | cytosol | 3.1.1.5 | - | -
Lysophospholipase L2 (2-acylglycerophosphoglycerol, n-C14:1) | H2O + 2-Acyl-sn-glycero-3-phosphoglycerol tetradec-7-enoyl => H+ + Glycerophosphoglycerol + tetradecenoate | cytosol | 3.1.1.5 | - | -
Lysophospholipase L2 (2-acylglycerophosphoglycerol, n-C16:0) | H2O + 2-Acyl-sn-glycero-3-phosphoglycerol hexadecanoyl => H+ + Palmitate + Glycerophosphoglycerol | cytosol | 3.1.1.5 | - | -
Lysophospholipase L2 (2-acylglycerophosphoglycerol, n-C16:1) | H2O + 2-Acyl-sn-glycero-3-phosphoglycerol hexadec-9-enoyl => H+ + Glycerophosphoglycerol + hexadecenoate | cytosol | 3.1.1.5 | - | -
Lysophospholipase L2 (2-acylglycerophosphoglycerol, n-C18:0) | H2O + 2-Acyl-sn-glycero-3-phosphoglycerol octadecanoyl => H+ + ocdca + Glycerophosphoglycerol | cytosol | 3.1.1.5 | - | -
Lysophospholipase L2 (2-acylglycerophosphoglycerol, n-C18:1) | H2O + 2-Acyl-sn-glycero-3-phosphoglycerol octadec-11-enoyl => H+ + Glycerophosphoglycerol + octadecenoate | cytosol | 3.1.1.5 | - | -
murein L,D-carboxypeptidase (murein5px4p) (periplasm) | H2O + two disacharide linked murein units, pentapeptide crosslinked tetrapeptide (A2pm->D-ala) (middle of chain) <=> Ala-Ala + two disacharide linked murein units, tripeptide crosslinked tetrapeptide (A2pm->D-ala) (middle of chain) | cytosol | 3.4.17.13 | - | -
murein L,D-carboxypeptidase (murein5p5p) (periplasm) | H2O + two linked disacharide pentapeptide murein units (uncrosslinked, middle of chain) <=> Ala-Ala + two linked disacharide pentapeptide and tripeptide murein units (uncrosslinked, middle of chain) | cytosol | 3.4.17.13 | - | -
murein L,D-carboxypeptidase (murein5px3p) (periplasm) | H2O + two disacharide linked murein units, pentapeptide corsslinked tripeptide (A2pm->A2pm) (middle of chain) <=> Ala-Ala + two disacharide linked murein units, tripeptide crosslinked tripeptide (A2pm->A2pm) (middle of chain) | cytosol | 3.4.17.13 | - | -
5'-nucleotidase (dIMP) | H2O + dIMP => Phosphate + H+ + Deoxyinosine | cytosol | 3.1.3.5 | - | -
nucleoside-triphosphatase (dITP) | H2O + dITP => Phosphate + H+ + dIDP | cytosol | 3.6.1.15 | - | -
nucleoside-triphosphatase (XTP) | H2O + XTP => Phosphate + H+ + XDP | cytosol | 3.6.1.15 | - | -
Sulfate adenyltransferase | H2O + ATP + GTP + Sulfate => Phosphate + PPi + GDP + APS | cytosol | 2.7.7.4 | - | -
UDP-N-acetyl-D-glucosamine pyrophosphohydrolase (periplasm) | H2O + UDP-N-acetylglucosamine => UMP + N-Acetyl-D-glucosamine1-phosphate | cytosol | 3.6.1.45 | - | -
N-acetyl-D-glucosamine 1-phosphatase (periplasm) | H2O + N-Acetyl-D-glucosamine1-phosphate => Phosphate + H+ + N-Acetyl-D-glucosamine | cytosol | 3.1.3.10 | - | -
UDPgalactose pyrophosphohydrolase | H2O + UDP-galactose => UMP + D-Galactose 1-phosphate | cytosol | 3.6.1.45 | - | -
D-galactose 1-phosphatase | H2O + D-Galactose 1-phosphate => Phosphate + H+ + Galactose | cytosol | 3.1.3.10 | - | -
UDP-D-glucuronate pyrophosphohydrolase (periplasm) | H2O + UDPglucuronate => UMP + D-Glucuronate 1-phosphate | cytosol | 3.6.1.45 | - | -
L-sorbitol dehydrogenase (L-sorbose-producing) | NADH + H+ + L-Sorbose => NAD + D-Gulitol | cytosol | 1.1.1.14 | - | -
1,4-alpha-glucan branching enzyme | Amylose <=> Glycogen | cytosol | 2.4.1.18 | - | -
cpd00155 phosphorylase | Phosphate + H+ + Glycogen <=> Glucose-1-phosphate + glycogen(n-1) | cytosol | 2.4.1.1 | - | -
glycogen phosphorylase | Phosphate + H+ + branching glycogen <=> Glucose-1-phosphate + glycogen(n-1)branch | cytosol | 2.4.1.1 | - | -
glycogen synthase (ADPGlc) | ADPglucose + glycogen(n-1) <=> ADP + Glycogen | cytosol | 2.4.1.21 | - | -
1,4-alpha-glucan branching enzyme (glycogen -> bglycogen) | Glycogen <=> branching glycogen | cytosol | 2.4.1.18 | - | -
glutamate-5-semialdehyde dehydrogenase | NADH + L-Glutamyl 5-phosphate <=> NAD + Phosphate + L-Glutamate5-semialdehyde | cytosol | 1.2.1.41 | - | -
fatty-acid--CoA ligase (n-C26:0), peroxisomal | ATP + CoA + H+ + hexacosanoate => PPi + AMP + Hexacosanoyl-CoA | cytosol | 6.2.1.3 | - | -
fatty-acid--CoA ligase (n-C24:0), peroxisomal | ATP + CoA + H+ + tetracosanoate => PPi + AMP + Lignoceroyl-CoA | cytosol | 6.2.1.3 | - | -
fatty-acid--CoA ligase (octadecynoate) | ATP + CoA + H+ + octadecynoate => PPi + AMP + Octadecynoyl-CoA | cytosol | 6.2.1.3 | - | -
3-hydroxyacyl-CoA dehydratase (3-hydroxyhexacosyl-CoA), peroxisomal | H2O + trans-Hexacos-2-enoyl-CoA <=> (S)-3-Hydroxyhexacosyl-CoA | cytosol | 4.2.1.17 | - | -
nucleoside-triphosphatase (dGTP) | H2O + dGTP => Phosphate + H+ + dGDP | cytosol | 3.6.1.15 | - | -
rxn90002 | H+ + 3-Phosphoglycerate + dGTP <=> 1,3-Bisphospho-D-glycerate + dGDP | cytosol | 2.7.2.3 | - | -
rxn90003 | H+ + dATP + 3-Phosphoglycerate <=> dADP + 1,3-Bisphospho-D-glycerate | cytosol | 2.7.2.3 | - | -
mevalonate kinase (ctp) | CTP + Mevalonic acid => CDP + 5-phosphomevalonate | cytosol | 2.7.1.36 | - | -
thiamin diphosphatase, extracellular | 2 H2O + TPP => 2 Phosphate + 2 H+ + Thiamin | cytosol | 3.1.3.2 | - | -
4-amino-5-hydroxymethyl-2-methylpyrimidine synthetase | AIR => Phosphate + Glycolaldehyde + Toxopyrimidine | cytosol | - | - | -
cytosine 5-methyltransferase | S-Adenosyl-L-methionine + Cytosine => S-Adenosyl-homocysteine + H+ + 5-Methylcytosine | cytosol | 2.1.1.37 | - | -
dihydroxy-acid dehydratase (2,3-dihydroxy-3-methylpentanoate) | 2,3-Dihydroxy-3-methylvalerate => H2O + (R)-2-Oxo-3-methylpentanoate | cytosol | 4.2.1.9 | - | -
alpha-amylase | Starch <=> Dextrin | cytosol | 3.2.1.1 | - | -
xylan 1,4-beta-xylosidase | H2O + 1,4-beta-D-Xylan <=> Xylose | cytosol | 3.2.1.37 | - | -
b-ketoacyl synthetase (Anteiso-C17:1) | 11 NADPH + 16 H+ + 6 Malonyl-CoA + 2-Methylbutyryl-CoA <=> 5 H2O + 11 NADP + 7 CoA + 6 CO2 + Fatty acid (Anteiso-C17:1) | cytosol | 2.3.1.41 | - | -
fatty-acid--CoA ligase (anteiso-C17:1) | ATP + CoA + Fatty acid (Anteiso-C17:1) => PPi + AMP + Anteiso-C17:1 CoA | cytosol | 6.2.1.3 | - | -
b-ketoacyl synthetase (Iso-C16:1) | 11 NADPH + 16 H+ + 6 Malonyl-CoA + Isobutyryl-CoA <=> 5 H2O + 11 NADP + 7 CoA + 6 CO2 + Fatty acid (Iso-C16:1) | cytosol | 2.3.1.41 | - | -
fatty-acid--CoA ligase (Iso-C16:1) | ATP + CoA + Fatty acid (Iso-C16:1) => PPi + AMP + Iso-C16:1 CoA | cytosol | 6.2.1.3 | - | -
b-ketoacyl synthetase (Iso-C17:1) | 11 NADPH + 16 H+ + 6 Malonyl-CoA + Isovaleryl-CoA <=> 5 H2O + 11 NADP + 7 CoA + 6 CO2 + Fatty acid (Iso-C17:1) | cytosol | 2.3.1.41 | - | -
fatty-acid--CoA ligase (Iso-C17:1) | ATP + CoA + Fatty acid (Iso-C17:1) => PPi + AMP + Iso-C17:1 CoA | cytosol | 6.2.1.3 | - | -
dCMP deaminase (CMP) | H2O + CMP + H+ => NH3 + UMP | cytosol | 3.5.4.12 | - | -
NAD kinase (GTP) | NAD + GTP => NADP + GDP | cytosol | 2.7.1.23 | - | -
NAD kinase (dGTP) | NAD + dGTP => NADP + dGDP | cytosol | 2.7.1.23 | - | -
NAD kinase (dTTP) | NAD + TTP => NADP + dTDP | cytosol | 2.7.1.23 | - | -
cob(I)alamin adenosyltransferase | H2O + ATP + Cbl <=> Phosphate + PPi + Calomide | cytosol | 2.5.1.17 | - | -
CDP-glycerol:poly(glycerophosphate) glycerophosphotransferase | 45 CDPglycerol + N-Acetyl-beta-D-mannosaminyl-1,4-N-acetyl-D- glucosaminyldiphosphoundecaprenol => 45 CMP + Prenol-45n teichoic acid | cytosol | 2.7.8.12 | - | -
isoheptadecanoyl-Diacylglycerol kinase | ATP + 1,2-Diisoheptadecanoyl-sn-glycerol => ADP + 1,2-diisoheptadecanoyl-sn-glycerol 3-phosphate | cytosol | 2.7.1.107 | - | -
anteisoheptadecanoyl-Diacylglycerol kinase | ATP + 1,2-Dianteisoheptadecanoyl-sn-glycerol => ADP + 1,2-dianteisoheptadecanoyl-sn-glycerol 3-phosphate | cytosol | 2.7.1.107 | - | -
isotetradecanoyl-Diacylglycerol kinase | ATP + 1,2-Diisotetradecanoyl-sn-glycerol => ADP + 1,2-diisotetradecanoyl-sn-glycerol 3-phosphate | cytosol | 2.7.1.107 | - | -
isopentadecanoyl-Diacylglycerol kinase | ATP + 1,2-Diisopentadecanoyl-sn-glycerol => ADP + 1,2-diisopentadecanoyl-sn-glycerol 3-phosphate | cytosol | 2.7.1.107 | - | -
anteisopentadecanoyl-Diacylglycerol kinase | ATP + 1,2-Dianteisopentadecanoyl-sn-glycerol => ADP + 1,2-dianteisopentadecanoyl-sn-glycerol 3-phosphate | cytosol | 2.7.1.107 | - | -
isohexadecanoyl-Diacylglycerol kinase | ATP + 1,2-Diisohexadecanoyl-sn-glycerol => ADP + 1,2-diisohexadecanoyl-sn-glycerol 3-phosphate | cytosol | 2.7.1.107 | - | -
palmitoyl-lipoteichoic acid synthesis (n=24), linked, unsubstituted | 24 CDPglycerol + Diglucosyl-1,2 dipalmitoylglycerol => 24 CMP + Palmitoyllipoteichoic acid (n=24), linked, unsubstituted | cytosol | 2.7.8.12 | - | -
myristoyl-lipoteichoic acid synthesis (n=24), linked, unsubstituted | 24 CDPglycerol + Diglucosyl-1,2 dimyristoylglycerol => 24 CMP + Myristoyllipoteichoic acid (n=24), linked, unsubstituted | cytosol | 2.7.8.12 | - | -
stearoyl-lipoteichoic acid synthesis (n=24), linked, unsubstituted | 24 CDPglycerol + Diglucosyl-1,2 distearoylglycerol => 24 CMP + Stearoyllipoteichoic acid (n=24), linked, unsubstituted | cytosol | 2.7.8.12 | - | -
isoheptadecanoyl-lipoteichoic acid synthesis (n=24), linked, unsubstituted | 24 CDPglycerol + Diglucosyl-1,2 diisoheptadecanoylglycerol => 24 CMP + Isoheptadecanoyllipoteichoic acid (n=24), linked, unsubstituted | cytosol | 2.7.8.12 | - | -
anteisoheptadecanoyl-lipoteichoic acid synthesis (n=24), linked, unsubstituted | 24 CDPglycerol + Diglucosyl-1,2 dianteisoheptadecanoylglycerol => 24 CMP + Anteisoheptadecanoyllipoteichoic acid (n=24), linked, unsubstituted | cytosol | 2.7.8.12 | - | -
isotetradecanoyl-lipoteichoic acid synthesis (n=24), linked, unsubstituted | 24 CDPglycerol + Diglucosyl-1,2 diisotetradecanoylglycerol => 24 CMP + Isotetradecanoyllipoteichoic acid (n=24), linked, unsubstituted | cytosol | 2.7.8.12 | - | -
isopentadecanoyl-lipoteichoic acid synthesis (n=24), linked, unsubstituted | 24 CDPglycerol + Diglucosyl-1,2 diisopentadecanoylglycerol => 24 CMP + Isopentadecanoyllipoteichoic acid (n=24), linked, unsubstituted | cytosol | 2.7.8.12 | - | -
anteisopentadecanoyl-lipoteichoic acid synthesis (n=24), linked, unsubstituted | 24 CDPglycerol + Diglucosyl-1,2 dianteisopentadecanoylglycerol => 24 CMP + Anteisopentadecanoyllipoteichoic acid (n=24), linked, unsubstituted | cytosol | 2.7.8.12 | - | -
isohexadecanoyl-lipoteichoic acid synthesis (n=24), linked, unsubstituted | 24 CDPglycerol + Diglucosyl-1,2 diisohexadecanoylglycerol => 24 CMP + Isohexadecanoyllipoteichoic acid (n=24), linked, unsubstituted | cytosol | 2.7.8.12 | - | -
S-Adenosyl-L-methionine:tRNA (guanine-N1-)-methyltransferase | S-Adenosyl-L-methionine + tRNA guanine => S-Adenosyl-homocysteine + H+ + tRNA containing N1-methylguanine | cytosol | 2.1.1.31 | - | -
S-Adenosyl-L-methionine:tRNA (guanine-N7-)-methyltransferase | S-Adenosyl-L-methionine + tRNA guanine => S-Adenosyl-homocysteine + tRNA containing N7-methylguanine | cytosol | 2.1.1.33 | - | -
rxn11599 | H2O + Penicillin G => H+ + Benzylpenicilloic acid | cytosol | 3.5.2.6 | - | -
ferrochelatase | Fe2+ + Protoporphyrin <=> Heme + 2 H+ | cytosol | - | - | -
(3R)-3-Hydroxyacyl-CoA:NADP+ oxidoreductase | NADPH + H+ + 3-Oxodecanoyl-CoA <=> NADP + (R)-Hydroxydecanoyl-CoA | cytosol | 1.1.1.36 | - | -
(R)-Hydroxyacyl-CoA:NADP oxidoreductase | NADPH + H+ + 3-Oxododecanoyl-CoA <=> NADP + (R)-3-Hydroxydodecanoyl-CoA | cytosol | 1.1.1.36 | - | -
(3R)-3-Hydroxyacyl-CoA:NADP+ oxidoreductase | NADPH + H+ + 3-Oxotetradecanoyl-CoA <=> NADP + (R)-3-hydroxytetradecanoyl-coa | cytosol | 1.1.1.36 | - | -
(3R)-3-Hydroxyacyl-CoA:NADP+ oxidoreductase | NADPH + H+ + 3-Oxohexanoyl-CoA <=> NADP + (R)-Hydroxyhexanoyl-CoA | cytosol | 1.1.1.36 | - | -
(3R)-3-Hydroxyacyl-CoA:NADP+ oxidoreductase | NADPH + H+ + 3-Oxooctanoyl-CoA <=> NADP + (R)-Hydroxyoctanoyl-CoA | cytosol | 1.1.1.36 | - | -
adenine phosphoribosyltransferase | PPi + AICAR <=> PRPP + C04051 | cytosol | 2.4.2.7 | - | -
3-Hydroxybutyryl-CoA-hydratase | H2O + Crotonyl-CoA <=> 3-Hydroxybutyryl-CoA | cytosol | - | - | -
3-Hydroxybutyryl-CoA-reductase | NAD + 3-Hydroxybutyryl-CoA <=> NADH + H+ + Acetoacetyl-CoA | cytosol | - | - | -
ferredoxin-NADP reductase | NADP + H+ + ferrodoxin (reduced form 4:2) <=> NADPH + ferrodoxin (oxidized form 4:2) | cytosol | 1.18.1.2 | - | -
L-Lactate dehydrogenase (menaquinone-7) | L-Lactate + Menaquinone 7 => Pyruvate + mql7 | cytosol | 1.1.2.3 | - | -
L-Lactate dehydrogenase (methylmenaquinone-7) | L-Lactate + methylmenaquinone 7 => Pyruvate + methymenaquinol 7 | cytosol | 1.1.2.3 | - | -
proline oxidase | L-Proline + Ubiquinone-8 => H+ + 1-Pyrroline-5-carboxylate + Ubiquinol-8 | cytosol | 1.5.1.2 | - | -
Spermidine dehydrogenase | 4-Aminobutanal + 1,3-Propanediamine + FADH2 => H2O + FAD + Spermidine | cytosol | - | - | -
Peptidoglycan subunit synthesis | 2 Undecaprenyl-diphospho-N-acetylmuramoyl--N-acetylglucosamine-L-ala-D-glu-meso-2-6-diaminopimeloyl-D-ala-D-ala => 2 H+ + 2 Bactoprenyl diphosphate + two linked disacharide pentapeptide murein units (uncrosslinked, middle of chain) | cytosol | - | - | -
ATP:N-acetyl-D-hexosamine 1-phosphotransferase | ATP + N-Acetyl-D-hexosamine <=> ADP + N-Acetyl-alpha-D-hexosamine 1-phosphate | cytosol | 2.7.1.162 | - | -
[enzyme]-S-sulfanylcysteine:tRNA-uridine sulfurtransferase(ATP-hydrolysing) | ATP + tRNA uridine + C15812 <=> PPi + AMP + C15811 + tRNA containing s2U | cytosol | 2.8.1.4 | - | -
D-gluconate:NADP+ 2-oxidoreductase | NADPH + H+ + 2-Keto-D-gluconic acid => NADP + GLCN | cytosol | 1.1.1.215 | - | -
N-acyl-L-homoserine-lactone lactonohydrolase | H2O + N-Acyl-L-homoserine lactone <=> N-Acyl-L-homoserine | cytosol | 3.1.1.81 | - | -
AMP,sulfite:(acceptor) oxidoreductase | AMP + Cytochrome c3+ + Selenite => 2 H+ + Cytochrome c2+ + Adenylylselenate | cytosol | 1.8.99.2 | - | -
AMP,sulfite:(acceptor) oxidoreductase | 2 Cytochrome c2+ + Adenylylselenate => AMP + 2 Cytochrome c3+ + Selenite | cytosol | 1.8.99.2 | - | -
ATP:[protein]-L-tyrosine O-phosphotransferase (receptor-type) | ATP + Protein tyrosine => ADP + Protein tyrosine phosphate | cytosol | 2.7.10.1, 2.7.10.2, 2.7.12.1, 2.7.12.2 | - | -
Protein-tyrosine-phosphate phosphohydrolase | H2O + Protein tyrosine phosphate => Phosphate + H+ + Protein tyrosine | cytosol | 3.1.3.48 | - | -
flavodoxin reductase (NADPH) | NADPH + H+ + flavodoxin (oxidized) <=> NADP + flavodoxin (reduced) | cytosol | 1.18.1.2 | - | -
ribonucleoside-triphosphate reductase (ATP) (flavodoxin) | ATP + flavodoxin (reduced) <=> H2O + dATP + flavodoxin (oxidized) | cytosol | - | - | -
ribonucleoside-triphosphate reductase (CTP) (flavodoxin) | CTP + flavodoxin (reduced) <=> H2O + dCTP + flavodoxin (oxidized) | cytosol | - | - | -